# Nitrogen metabolism - Bradyrhizobium vignae
KEGG pathway bvz00910
Organism: Bradyrhizobium vignae (Prokaryotes > Bacteria > Alphaproteobacteria > Bradyrhizobium)
Projected from a reference pathway through KEGG orthologs, so not all of it need apply to this organism.
Class: Metabolism > Energy metabolism

Assimilatory nitrate reduction, nitrate => ammonia (module M00531, complete in this genome):
1) Nitrate <=> Nitrite. Nitrite + Acceptor + H2O <=> Nitrate + Reduced acceptor (R00798, EC 1.7.99.-). Catalysed by assimilatory nitrate reductase catalytic subunit: nasA (BRAD3257_5899).
2) Nitrite => Ammonia. Ammonia + 2 H2O + 6 Oxidized ferredoxin <=> Nitrite + 6 Reduced ferredoxin + 6 H+ (R00790, EC 1.7.7.1). Catalysed by ferredoxin-nitrite reductase: BRAD3257_4443. Alternatively: Ammonia + 3 NAD+ + 2 H2O <=> Nitrite + 3 NADH + 3 H+ (R00787, EC 1.7.1.4). Catalysed by nitrite reductase [NAD(P)H] large subunit: BRAD3257_5900. Alternatively: Ammonia + 3 NADP+ + 2 H2O <=> Nitrite + 3 NADPH + 3 H+ (R00789, EC 1.7.1.4). Catalysed by nitrite reductase [NAD(P)H] large subunit: BRAD3257_5900.

Further reactions:
* Nitrogen => Ammonia. 16 ATP + Nitrogen + 8 Reduced ferredoxin + 8 H+ + 16 H2O <=> 16 Orthophosphate + 16 ADP + 8 Oxidized ferredoxin + 2 Ammonia + Hydrogen (R05185, EC 1.18.6.1). Catalysed by nitrogenase molybdenum-iron protein alpha chain: nifD (BRAD3257_7862); nitrogenase iron protein NifH: nifH (BRAD3257_7803); nitrogenase molybdenum-iron protein beta chain: nifK (BRAD3257_7861).
* Ammonia => L-Glutamine. ATP + L-Glutamate + Ammonia <=> ADP + Orthophosphate + L-Glutamine (R00253, EC 6.3.1.2). Catalysed by glutamine synthetase: BRAD3257_7043, BRAD3257_7621, BRAD3257_8655, glnA (BRAD3257_4083), glnA (BRAD3257_4214), glnII (BRAD3257_4834).
* L-Glutamate <=> Ammonia. L-Glutamate + NAD+ + H2O <=> 2-Oxoglutarate + Ammonia + NADH + H+ (R00243, EC 1.4.1.3). Catalysed by glutamate dehydrogenase (NAD(P)+): gdhA (BRAD3257_7367).
* L-Glutamate <=> Ammonia. L-Glutamate + NADP+ + H2O <=> 2-Oxoglutarate + Ammonia + NADPH + H+ (R00248, EC 1.4.1.13, 1.4.1.3). Catalysed by glutamate dehydrogenase (NAD(P)+): gdhA; glutamate synthase (NADPH) large chain: gltB (BRAD3257_1015); glutamate synthase (NADPH) small chain: gltD (BRAD3257_1014).
* L-Glutamine => L-Glutamate. 2 L-Glutamate + NADP+ <=> L-Glutamine + 2-Oxoglutarate + NADPH + H+ (R00114, EC 1.4.1.13). Catalysed by glutamate synthase (NADPH) large chain: gltB; glutamate synthase (NADPH) small chain: gltD.
* CO2 => HCO3-. HCO3- + H+ <=> CO2 + H2O (R10092, EC 4.2.1.1). Catalysed by carbonic anhydrase: icfA (BRAD3257_7077), BRAD3257_0346, BRAD3257_4183.
* HCO3- + Cyanate => Carbamate. Cyanate + H+ + HCO3- <=> CO2 + Carbamate (R03546, EC 4.2.1.104). Catalysed by cyanate lyase: cynS (BRAD3257_3376).
* 2-Nitropropane => Nitrite. Ethylnitronate + Oxygen + Reduced FMN <=> Acetaldehyde + Nitrite + FMN + H2O (R00025, EC 1.13.12.16). Catalysed by nitronate monooxygenase: BRAD3257_8366, BRAD3257_8374, BRAD3257_0882, BRAD3257_1710, BRAD3257_3962, BRAD3257_3963.
* Formamide => Ammonia + Formate. Formamide + H2O <=> Formate + Ammonia (R00524, EC 3.5.1.49). Catalysed by formamidase: fmdA (BRAD3257_8759).

Other genes on the map:
* narK (BRAD3257_5902): Nitrate/nitrite transporter NarK [K02575]
* nrtA (BRAD3257_3373): ABC transporter nitrate-binding protein [K15576]
* nrtA (BRAD3257_5906): Nitrate transport protein NrtA [K15576]
* nrtB (BRAD3257_3374): Nitrate ABC transporter permease protein [K15577]
* nrtB (BRAD3257_5905): Nitrate transport permease protein NrtB [K15577]
* nrtC (BRAD3257_3375): ABC transporter ATP-binding protein [K15578; EC 7.3.2.4]
* nasD (BRAD3257_5904): Nitrate transport protein NasD [K15578; EC 7.3.2.4]

Modules complete in this genome:
* Assimilatory nitrate reduction, nitrate => ammonia (M00531)
* Nitrogen fixation, nitrogen => ammonia (M00175)
